# Vesicle trafficking > post-Golgi trafficking > vesicle tethering > RAB-GTPase membrane association > RAB-GTPase geranylgeranyltransferase (RGT) complex

Organism: Schrenkiella parvula
Source: MapMan bin assignment (PLAZA 5.0)

Vesicle trafficking > post-Golgi trafficking > vesicle tethering > RAB-GTPase membrane association > RAB-GTPase geranylgeranyltransferase (RGT) complex > subunit alpha (1):
- Sp7g22480

Vesicle trafficking > post-Golgi trafficking > vesicle tethering > RAB-GTPase membrane association > RAB-GTPase geranylgeranyltransferase (RGT) complex > subunit beta (2):
- Sp3g10300
- Sp6g31430

Vesicle trafficking > post-Golgi trafficking > vesicle tethering > RAB-GTPase membrane association > RAB-GTPase geranylgeranyltransferase (RGT) complex > accessory subunit (1):
- Sp3g05480

Identifier: 22.3.4.4.1
Parent bin: Vesicle trafficking > post-Golgi trafficking > vesicle tethering > RAB-GTPase membrane association
Child terms with annotated genes: Vesicle trafficking > post-Golgi trafficking > vesicle tethering > RAB-GTPase membrane association > RAB-GTPase geranylgeranyltransferase (RGT) complex > subunit alpha (1); Vesicle trafficking > post-Golgi trafficking > vesicle tethering > RAB-GTPase membrane association > RAB-GTPase geranylgeranyltransferase (RGT) complex > subunit beta (2); Vesicle trafficking > post-Golgi trafficking > vesicle tethering > RAB-GTPase membrane association > RAB-GTPase geranylgeranyltransferase (RGT) complex > accessory subunit (1)
